Organism: Hordeum vulgare
Source: MapMan bin assignment (PLAZA 5.0)

Genes assigned to this bin (11):
Horvu_MOREX_2H01G137200 Horvu_MOREX_2H01G231100 Horvu_MOREX_3H01G173100 Horvu_MOREX_3H01G597900 Horvu_MOREX_4H01G098800 Horvu_MOREX_4H01G262000 Horvu_MOREX_5H01G125000 Horvu_MOREX_5H01G193700 Horvu_MOREX_6H01G286500 Horvu_MOREX_7H01G436300 Horvu_MOREX_7H01G610900

MapMan bin: Protein modification > phosphorylation > CMGC protein kinase superfamily > CDK protein kinase families > protein kinase (CDK9)
Identifier: 18.4.3.1.8
Parent bin: Protein modification > phosphorylation > CMGC protein kinase superfamily > CDK protein kinase families
